Organism: Salipiger marinus. Proteins placed by automatic annotation (unreviewed entries).

Sub-pathway: glycolate from 2-phosphoglycolate
Step 1 of 1: phosphoglycolate phosphatase (EC 3.1.3.18). Genes: SAMN04487993_100220 (A0A1G8INM1)
  2-phosphoglycolate + H2O = glycolate + phosphate [RHEA:14369]

Pathway: glycolate biosynthesis (organic acid metabolism) in Salipiger marinus.
